Pathway: One carbon pool by folate - Peterkaempfera podocarpi
KEGG pathway ppod00670
Organism: Peterkaempfera podocarpi (Prokaryotes > Bacteria > Actinomycetota > Peterkaempfera)
Derived from the reference map by orthology, which does not show that the pathway is active here.
Only part of this genome's gene assignments is listed here.
Class: Metabolism > Metabolism of cofactors and vitamins

Methionine degradation (module M00035, partly present)
(1) L-Methionine => S-Adenosyl-L-methionine. Orthophosphate + Diphosphate + S-Adenosyl-L-methionine <=> ATP + L-Methionine + H2O (R00177, EC 2.5.1.6). Catalysed by S-adenosylmethionine synthetase: metK (AB0761_07700).
(2) S-Adenosyl-L-methionine => S-Adenosyl-L-homocysteine. Reaction R04858.
(3) S-Adenosyl-L-homocysteine => L-Homocysteine. S-Adenosyl-L-homocysteine + H2O <=> Adenosine + L-Homocysteine (R00192, EC 3.13.2.1). Catalysed by adenosylhomocysteinase: ahcY (AB0761_23375).
(4) L-Serine + L-Homocysteine => L-Cystathionine. Reaction R01290.

Further reactions
  Tetrahydrofolate <=> 5,10-Methylenetetrahydrofolate. 5,10-Methylenetetrahydrofolate + Glycine + H2O <=> Tetrahydrofolate + L-Serine (R00945, EC 2.1.2.1). Catalysed by glycine hydroxymethyltransferase: glyA (AB0761_13970), glyA (AB0761_14325), glyA (AB0761_22680).
  5-Methyltetrahydrofolate <=> Tetrahydrofolate. 5-Methyltetrahydrofolate + L-Homocysteine <=> Tetrahydrofolate + L-Methionine (R00946, EC 2.1.1.13). Catalysed by 5-methyltetrahydrofolate--homocysteine methyltransferase: metH (AB0761_08595).
  Tetrahydrofolate <=> 5,10-Methylenetetrahydrofolate. [Protein]-S8-aminomethyldihydrolipoyllysine + Tetrahydrofolate <=> Dihydrolipoylprotein + 5,10-Methylenetetrahydrofolate + Ammonia (R04125, EC 2.1.2.10). Catalysed by glycine cleavage system T protein (aminomethyltransferase): gcvT (AB0761_13960).
  5,10-Methylenetetrahydrofolate <=> Tetrahydrofolate. 5,10-Methylenetetrahydrofolate + dUMP + NADPH + H+ <=> Tetrahydrofolate + dTMP + NADP+ (R06613, EC 2.1.1.148). Catalysed by thymidylate synthase (FAD): thyX (AB0761_13005).
  5,10-Methylenetetrahydrofolate => 5-Methyltetrahydrofolate. 5-Methyltetrahydrofolate + NAD+ <=> 5,10-Methylenetetrahydrofolate + NADH + H+ (R07168, EC 1.5.1.54). Catalysed by methylenetetrahydrofolate reductase (NADH): metF (AB0761_28785).
  5,10-Methenyltetrahydrofolate => Folinic acid. Folinic acid <=> 5,10-Methenyltetrahydrofolate + H2O (R02300, EC 2.1.2.10). Catalysed by glycine cleavage system T protein (aminomethyltransferase): gcvT.
  5,10-Methenyltetrahydrofolate => Tetrahydrofolate. 5'-Phosphoribosylglycinamide + 5,10-Methenyltetrahydrofolate + H2O <=> 5'-Phosphoribosyl-N-formylglycinamide + Tetrahydrofolate (R04326, EC 2.1.2.2). Catalysed by phosphoribosylglycinamide formyltransferase 1: purN (AB0761_22605).
  10-Formyltetrahydrofolate <=> Tetrahydrofolate. 10-Formyltetrahydrofolate + 5'-Phosphoribosylglycinamide <=> Tetrahydrofolate + 5'-Phosphoribosyl-N-formylglycinamide (R04325, EC 2.1.2.2). Catalysed by phosphoribosylglycinamide formyltransferase 1: purN.
  10-Formyltetrahydrofolate <=> Tetrahydrofolate. 10-Formyltetrahydrofolate + 1-(5'-Phosphoribosyl)-5-amino-4-imidazolecarboxamide <=> Tetrahydrofolate + 1-(5'-Phosphoribosyl)-5-formamido-4-imidazolecarboxamide (R04560, EC 2.1.2.3). Catalysed by phosphoribosylaminoimidazolecarboxamide formyltransferase / IMP cyclohydrolase: purH (AB0761_22610).
  L-Homocysteine => L-Methionine. S-Methyl-L-methionine + L-Homocysteine <=> 2 L-Methionine (R11063, EC 2.1.1.10). Catalysed by homocysteine S-methyltransferase: mmuM (AB0761_31615).

Other genes on the map
  gcvP (AB0761_31730): glycine cleavage system P protein (glycine dehydrogenase) [K00281; EC 1.4.4.2]
  lpdA (AB0761_16585): dihydrolipoyl dehydrogenase [K00382; EC 1.8.1.4]
  lpdA (AB0761_28390): dihydrolipoyl dehydrogenase [K00382; EC 1.8.1.4]
  gcvH (AB0761_13965): glycine cleavage system H protein [K02437]

Modules complete in this genome
  Glycine cleavage system (M00621)
